Glycosylphosphatidylinositol(GPI)-anchor biosynthesis in Lodderomyces elongisporus (strain ATCC 11503 / CBS 2605 / JCM 1781 / NBRC 1676 / NRRL YB-4239)
Subsystem of Path2Models BMID000000140951, a genome-scale metabolic model of Lodderomyces elongisporus (strain ATCC 11503 / CBS 2605 / JCM 1781 / NBRC 1676 / NRRL YB-4239). It holds 10 reactions and 16 genes.
The model assigns no subsystems; reactions are grouped by the KEGG pathway of their KEGG reaction, so a group may be only a fragment of its pathway. Arrows are two-way because the pipeline did not curate directions.

1. R05916_c (MNXR59963_i), EC 2.4.1.198
   UDP + MNXM9315 <=> UDP-N-acetyl-alpha-D-glucosamine(2-) + a 1-phosphatidyl-1D-myo-inositol  (intracellular)
   Genes: LELG_04641 or LELG_02832 or LELG_00621 or LELG_00186 or LELG_03128 or LELG_03358
   KEGG R05916

2. MNXR16366_i, EC 3.5.1.89
   H2O + MNXM9315 <=> acetate + MNXM7902  (intracellular)
   Genes: LELG_00670
   KEGG R05917

3. R05918_c (MNXR16367_i), EC 2.3.-.-
   CoA + MNXM9282 <=> MNXM7902 + palmitoyl-CoA  (intracellular)
   Genes: LELG_01016
   KEGG R05918

4. R05919_c (MNXR36236_i)
   Dolichyl phosphate + MNXM9293 <=> Dolichyl phosphate D-mannose + MNXM9282  (intracellular)
   Genes: LELG_04212
   KEGG R05919

5. R05922_c (MNXR36238_i), EC 2.4.1.-
   Dolichyl phosphate D-mannose + MNXM9301 <=> MNXM7903 + Dolichyl phosphate  (intracellular)
   Genes: LELG_03891
   KEGG R05922

6. MNXR60657_i
   sn-glycero-3-phosphoethanolamine zwitterion + MNXM7903 <=> MNXM13348 + 1,2-diacyl-sn-glycerol  (intracellular)
   Genes: LELG_04478 or LELG_01269
   KEGG R08107

7. MNXR59964_i, EC 2.7.-.-
   1,2-diacyl-sn-glycerol + MNXM9300 <=> sn-glycero-3-phosphoethanolamine zwitterion + MNXM9293  (intracellular)
   Genes: LELG_00473
   KEGG R05920

8. MNXR59966_i, EC 2.7.-.-
   sn-glycero-3-phosphoethanolamine zwitterion + MNXM9331 <=> MNXM13363 + 1,2-diacyl-sn-glycerol  (intracellular)
   Genes: LELG_01776
   KEGG R05924

9. MNXR36357_i
   Dolichyl phosphate + MNXM9266 <=> Dolichyl phosphate D-mannose + MNXM7903  (intracellular)
   Genes: LELG_01295
   KEGG R07129

10. MNXR36237_i, EC 2.4.1.-
   Dolichyl phosphate + MNXM9301 <=> Dolichyl phosphate D-mannose + MNXM9300  (intracellular)
   Genes: LELG_01676
   KEGG R05921

Genes: LELG_04641, LELG_02832, LELG_00621, LELG_00186, LELG_03128, LELG_03358, LELG_04212, LELG_04478, LELG_01269, LELG_00670, LELG_03891, LELG_00473, LELG_01016, LELG_01676, LELG_01295, LELG_01776